Organism: Alectoria fallacina. Proteins placed by automatic annotation (unreviewed entries).

Other members. Genes: AMD1 (ALECFALPRED_002670, A0A8H3IKC5)

Pathway: IMP biosynthesis via salvage pathway (purine metabolism) in Alectoria fallacina.
